One subsystem of Gut microbiome atlas model msp_1024, a genome-scale metabolic model of uncultured Selenomonadales bacterium RUG048 (metagenomic species pangenome msp_1024): 11 reactions.
The model file names no subsystems; reactions are grouped by the subsystem or pathway that their identifiers have in BiGG, VMH, KEGG or MetaCyc, so a group may be only a fragment of its pathway.

1. 2-Acetolactate pyruvate-lyase (carboxylating), EC 2.2.1.6, 4.1.3.18
   2 Pyruvate + H+ → CO2 + ALCTT  (cytosol)

2. 2,3-Dihydroxy-3-methylbutanoate:NADP+ oxidoreductase (isomerizing), EC 1.1.1.86
   NADPH + H+ + ALCTT → NADP + 2,3-Dihydroxy-isovalerate  (cytosol)

3. 2,3-Dihydroxy-3-methylbutanoate hydro-lyase, EC 4.2.1.9
   2,3-Dihydroxy-isovalerate → H2O + 3-Methyl-2-oxobutanoate  (cytosol)

4. ATP:pantothenate 4'-phosphotransferase, EC 2.7.1.33, 2.7.1.34
   ATP + Pantetheine → ADP + Phosphopantetheine  (cytosol)

5. ATP:pantetheine-4'-phosphate adenylyltransferase, EC 2.7.7.3
   ATP + Phosphopantetheine ⇌ PPi + Dephospho-CoA  (cytosol)

6. ATP:dephospho-CoA 3'-phosphotransferase, EC 2.7.1.24
   ATP + Dephospho-CoA → ADP + CoA  (cytosol)

7. ATP:pantothenate 4'-phosphotransferase, EC 2.7.1.33
   ATP + N-Pantothenoylcysteine ⇌ ADP + (R)-4'-Phosphopantothenoyl-L-cysteine  (cytosol)

8. N-[(R)-4'-Phosphopantothenoyl]-L-cysteine carboxy-lyase, EC 4.1.1.36
   H+ + (R)-4'-Phosphopantothenoyl-L-cysteine → CO2 + Phosphopantetheine  (cytosol)

9. CoA:apo-[acyl-carrier-protein] pantetheinephosphotransferase, EC 2.7.8.7
   CoA + apo-ACP → Adenosine 3-5-bisphosphate + ACP  (cytosol)

10. ATP:pantothenate 4'-phosphotransferase, EC 2.7.1.33
   ATP + PAN → ADP + 4-phosphopantothenate  (cytosol)

11. phosphopantothenate-cysteine ligase, EC 6.3.2.5
   CTP + L-Cysteine + 4-phosphopantothenate → PPi + CMP + (R)-4'-Phosphopantothenoyl-L-cysteine  (cytosol)

Subsystem: Pantothenate and CoA biosynthesis